Polypeptide chain elongation in Thermophilibacter immobilis

Class: Protein biosynthesis. Proteins placed by automatic annotation (unreviewed entries).

Other members. Genes: efp (INP52_06615, A0A7S7M7C7)
